Coenzyme metabolism > lipoic acid biosynthesis > lipoate synthase
Brassica oleracea, MapMan bin assignment (PLAZA 5.0)

Identifier: 7.15.1
Parent bin: Coenzyme metabolism > lipoic acid biosynthesis

Genes assigned to this bin (1):
- BolC8t51761H
